Organism: Sphingopyxis italica. Proteins placed by automatic annotation (unreviewed entries).

Member: molybdopterin synthase (EC 2.8.1.12). Genes: GGR90_001948 (A0A7X5XRU3)
  2 [molybdopterin-synthase sulfur-carrier protein]-C-terminal-Gly-aminoethanethioate + cyclic pyranopterin phosphate + H2O = molybdopterin + 2 [molybdopterin-synthase sulfur-carrier protein]-C-terminal Gly-Gly + 2 H(+) [RHEA:26333]
Member: molybdopterin molybdotransferase (EC 2.10.1.1). Genes: GGR90_001583 (A0A7X5XQE9)
  adenylyl-molybdopterin + molybdate = Mo-molybdopterin + AMP + H(+) [RHEA:35047]
Member: GTP 3',8-cyclase (EC 4.1.99.22). Genes: moaA (GGR90_000399, A0A7X6B7Z9)
  GTP + AH2 + S-adenosyl-L-methionine = (8S)-3',8-cyclo-7,8-dihydroguanosine 5'-triphosphate + 5'-deoxyadenosine + L-methionine + A + H(+) [RHEA:49576]
Member: cyclic pyranopterin monophosphate synthase (EC 4.6.1.17). Genes: moaC (GGR90_001584, A0A7X5XQF7)
  (8S)-3',8-cyclo-7,8-dihydroguanosine 5'-triphosphate = cyclic pyranopterin phosphate + diphosphate [RHEA:49580]
Other members. Genes: GGR90_001921 (A0A7X6B964)

Pathway: molybdopterin biosynthesis (cofactor biosynthesis) in Sphingopyxis italica.
